KBase model GCF_001185205.1: Fructose and mannose metabolism
Organism: Devosia sp. H5989
8 reactions and 10 genes.
The model file names no subsystems; reactions are grouped by the subsystem or pathway that their identifiers have in BiGG, VMH, KEGG or MetaCyc, so a group may be only a fragment of its pathway.

- ATP + D-fructose-1-phosphate ⇌ ADP + H+ + D-fructose-1,6-bisphosphate in the cytosol. ATP:D-fructose-1-phosphate 6-phosphotransferase (EC 2.7.1.56), encoded by XM25_RS08570.
- NAD + Sorbitol 6-phosphate ⇌ NADH + H+ + D-fructose-6-phosphate in the cytosol. D-sorbitol-6-phosphate:NAD 2-oxidoreductase (EC 1.1.1.140), encoded by XM25_RS16570.
- D-fructose-1-phosphate ⇌ Glycerone-phosphate + D-Glyceraldehyde in the cytosol. D-Fructose 1-phosphate D-glyceraldehyde-3-phosphate-lyase (EC 4.1.2.13), encoded by XM25_RS03225.
- L-Rhamnulose 1-phosphate ⇌ Glycerone-phosphate + L-Lactaldehyde in the cytosol. L-Rhamnulose-1-phosphate lactaldehyde-lyase (EC 4.1.2.19), encoded by XM25_RS20165.
- NAD + Sorbitol ⇌ NADH + H+ + D-Fructose in the cytosol. D-Glucitol:NAD+ 2-oxidoreductase (EC 1.1.1.124, 1.1.1.138, 1.1.1.14), encoded by XM25_RS22155 and XM25_RS22180.
- NAD + D-Mannitol ⇌ NADH + H+ + D-Fructose in the cytosol. D-Mannitol:NAD+ 2-oxidoreductase (EC 1.1.1.11, 1.1.1.124, 1.1.1.138), encoded by XM25_RS04185 and XM25_RS02450.
- D-mannose-6-phosphate ⇌ D-Mannose1-phosphate in the cytosol. D-Mannose 6-phosphate 1,6-phosphomutase (EC 5.4.2.8), encoded by XM25_RS11500.
- GDP + D-Mannose1-phosphate ⇌ Phosphate + GDP-mannose in the cytosol. GDP:D-mannose-1-phosphate guanylyltransferase (EC 2.7.7.22), encoded by XM25_RS05360.

Genes: XM25_RS08570, XM25_RS16570, XM25_RS03225, XM25_RS05360, XM25_RS22155, XM25_RS22180, XM25_RS04185, XM25_RS02450, XM25_RS20165, XM25_RS11500